USP19
Organism: Homo sapiens

Predicted complexes listed under this subunit:
USP19, NXNL2 [hu.MAP3]
USP19, NXNL2, AURKC [hu.MAP3]
USP19, NXNL2, FERD3L [hu.MAP3]
USP19, NXNL2, FERD3L, AURKC [hu.MAP3]